Pathway: Butanoate metabolism - Rhizobium sullae
KEGG pathway rsul00650
Organism: Rhizobium sullae (Prokaryotes > Bacteria > Alphaproteobacteria > Rhizobium)
Projected from a reference pathway through KEGG orthologs, so not all of it need apply to this organism.
Class: Metabolism > Carbohydrate metabolism

GABA (gamma-Aminobutyrate) shunt (module M00027, partly present)
Step 1: L-Glutamate => 4-Aminobutanoate. Reaction R00261. No gene is listed for this step.
Step 2: 4-Aminobutanoate <=> Succinate semialdehyde. 4-Aminobutanoate + 2-Oxoglutarate <=> Succinate semialdehyde + L-Glutamate (R01648, EC 2.6.1.19). Catalysed by 4-aminobutyrate aminotransferase: N2599_18775.
Step 3: Succinate semialdehyde => Succinate. Succinate semialdehyde + NAD+ + H2O <=> Succinate + NADH + H+ (R00713, EC 1.2.1.16). Catalysed by succinate-semialdehyde dehydrogenase / glutarate-semialdehyde dehydrogenase: N2599_13505, N2599_18770, N2599_27795, N2599_34310. Alternatively: Succinate semialdehyde + NADP+ + H2O <=> Succinate + NADPH + H+ (R00714, EC 1.2.1.16, 1.2.1.79). Catalysed by succinate-semialdehyde dehydrogenase / glutarate-semialdehyde dehydrogenase: N2599_13505, N2599_18770, N2599_27795, N2599_34310.

Ketone body biosynthesis, acetyl-CoA => acetoacetate/3-hydroxybutyrate/acetone (module M00088, partly present)
Step 1: Acetyl-CoA <=> Acetoacetyl-CoA. 2 Acetyl-CoA <=> CoA + Acetoacetyl-CoA (R00238, EC 2.3.1.9). Catalysed by acetyl-CoA C-acetyltransferase: N2599_00955, N2599_17340, N2599_25455.
Step 2: Acetoacetyl-CoA + Acetyl-CoA => (S)-3-Hydroxy-3-methylglutaryl-CoA. Reaction R01978. No gene is listed for this step.
Step 3: (S)-3-Hydroxy-3-methylglutaryl-CoA => Acetoacetate + Acetyl-CoA. (S)-3-Hydroxy-3-methylglutaryl-CoA <=> Acetyl-CoA + Acetoacetate (R01360, EC 4.1.3.4). Catalysed by hydroxymethylglutaryl-CoA lyase: N2599_25110, N2599_36125.
Step 4: Acetoacetate <=> (R)-3-Hydroxybutanoate. (R)-3-Hydroxybutanoate + NAD+ <=> Acetoacetate + NADH + H+ (R01361, EC 1.1.1.30). Catalysed by 3-hydroxybutyrate dehydrogenase: N2599_12075.
Step 5: From the product of step 3: Acetoacetate => Acetone. Reaction R01366. No gene is listed for this step.

Further reactions
- Acetoacetate => Acetoacetyl-CoA. ATP + Acetoacetate + CoA <=> AMP + Diphosphate + Acetoacetyl-CoA (R01357, EC 6.2.1.16). Catalysed by acetoacetyl-CoA synthetase: N2599_01660.
- Succinate <=> Fumarate. Quinone + Succinate <=> Hydroquinone + Fumarate (R02164, EC 1.3.5.1). Catalysed by succinate dehydrogenase flavoprotein subunit: sdhA (N2599_16645); succinate dehydrogenase iron-sulfur subunit: N2599_16640; succinate dehydrogenase cytochrome b subunit: sdhC (N2599_16655); succinate dehydrogenase membrane anchor subunit: sdhD (N2599_16650).
- (R)-Malate <=> Pyruvate. (R)-Malate + NAD+ <=> Pyruvate + CO2 + NADH + H+ (R00215, EC 1.1.1.83). Catalysed by tartrate dehydrogenase/decarboxylase / D-malate dehydrogenase: N2599_27790.
- Pyruvate => (S)-2-Acetolactate. (S)-2-Acetolactate + CO2 <=> 2 Pyruvate (R00226, EC 2.2.1.6). Catalysed by acetolactate synthase I/II/III large subunit: N2599_05175, N2599_06190, N2599_29260, N2599_31560; acetolactate synthase I/III small subunit: ilvN (N2599_06195).
- (R)-Acetoin <=> (R,R)-Butane-2,3-diol. (R,R)-Butane-2,3-diol + NAD+ <=> (R)-Acetoin + NADH + H+ (R02946, EC 1.1.1.4). Catalysed by meso-butanediol dehydrogenase / (S,S)-butanediol dehydrogenase / diacetyl reductase: N2599_31825, N2599_32480.
- Diacetyl => (R)-Acetoin. (R)-Acetoin + NAD+ <=> Diacetyl + NADH + H+ (R02855, EC 1.1.1.303). Catalysed by meso-butanediol dehydrogenase / (S,S)-butanediol dehydrogenase / diacetyl reductase: N2599_31825, N2599_32480.
- Diacetyl => (S)-Acetoin. Diacetyl + NADH + H+ <=> (S)-Acetoin + NAD+ (R09078, EC 1.1.1.304). Catalysed by meso-butanediol dehydrogenase / (S,S)-butanediol dehydrogenase / diacetyl reductase: N2599_31825, N2599_32480.
- (S)-Acetoin <=> (S,S)-Butane-2,3-diol. (S,S)-Butane-2,3-diol + NAD+ <=> (S)-Acetoin + NADH + H+ (R03707, EC 1.1.1.76). Catalysed by meso-butanediol dehydrogenase / (S,S)-butanediol dehydrogenase / diacetyl reductase: N2599_31825, N2599_32480.
- Butanoyl-CoA => Crotonoyl-CoA. Butanoyl-CoA + FAD <=> FADH2 + Crotonoyl-CoA (R01175, EC 1.3.8.1). Catalysed by butyryl-CoA dehydrogenase: N2599_25450.
- Crotonoyl-CoA <=> (S)-3-Hydroxybutanoyl-CoA. (S)-3-Hydroxybutanoyl-CoA <=> Crotonoyl-CoA + H2O (R03026, EC 4.2.1.150, 4.2.1.17). Catalysed by enoyl-CoA hydratase: N2599_20545; short-chain-enoyl-CoA hydratase: N2599_04880; 3-hydroxyacyl-CoA dehydrogenase / enoyl-CoA hydratase / 3-hydroxybutyryl-CoA epimerase: N2599_00965.
- (S)-3-Hydroxybutanoyl-CoA <=> Acetoacetyl-CoA. (S)-3-Hydroxybutanoyl-CoA + NAD+ <=> Acetoacetyl-CoA + NADH + H+ (R01975, EC 1.1.1.35). Catalysed by 3-hydroxyacyl-CoA dehydrogenase / enoyl-CoA hydratase / 3-hydroxybutyryl-CoA epimerase: N2599_00965.
- (S)-3-Hydroxybutanoyl-CoA <=> Acetoacetyl-CoA. (S)-3-Hydroxybutanoyl-CoA + NADP+ <=> Acetoacetyl-CoA + NADPH + H+ (R01976, EC 1.1.1.157). Catalysed by 3-hydroxybutyryl-CoA dehydrogenase: N2599_16145.
- (S)-3-Hydroxybutanoyl-CoA <=> (R)-3-Hydroxybutanoyl-CoA (R03276, EC 5.1.2.3). Catalysed by 3-hydroxyacyl-CoA dehydrogenase / enoyl-CoA hydratase / 3-hydroxybutyryl-CoA epimerase: N2599_00965.
- (R)-3-Hydroxybutanoyl-CoA <=> Acetoacetyl-CoA. (R)-3-Hydroxybutanoyl-CoA + NADP+ <=> Acetoacetyl-CoA + NADPH + H+ (R01977, EC 1.1.1.36). Catalysed by acetoacetyl-CoA reductase: N2599_17335.
- (R)-3-Hydroxybutanoyl-CoA <=> Poly-beta-hydroxybutyrate. n (R)-3-Hydroxybutanoyl-CoA <=> Poly-beta-hydroxybutyrate + n CoA (R04254, EC 2.3.1.304). Catalysed by poly[(R)-3-hydroxyalkanoate] polymerase subunit PhaC: phaC (N2599_09505), phaC (N2599_34200); poly[(R)-3-hydroxyalkanoate] polymerase subunit PhaE: N2599_34195.
- Poly-beta-hydroxybutyrate <=> (R)-3-((R)-3-Hydroxybutanoyloxy)butanoate. Poly-beta-hydroxybutyrate + H2O <=> Poly[(R)-3-hydroxybutanoate]x + (R)-3-((R)-3-Hydroxybutanoyloxy)butanoate (R05118, EC 3.1.1.75). Catalysed by poly(3-hydroxybutyrate) depolymerase: phaZ (N2599_18135).
- Maleic acid <=> Fumarate (R01087, EC 5.2.1.1). Catalysed by maleate isomerase: eutA (N2599_20820), N2599_21405.
- meso-2,3-Butanediol <=> (R)-Acetoin. meso-2,3-Butanediol + NAD+ <=> (R)-Acetoin + NADH + H+ (R10505, EC 1.1.1.-). Catalysed by meso-butanediol dehydrogenase / (S,S)-butanediol dehydrogenase / diacetyl reductase: N2599_31825, N2599_32480.
